Gibberellin biosynthesis I (non C-3, non C-13 hydroxylation)

Organism: Arabidopsis halleri
Source: Plant Reactome R-AHA-1119625; GO: gibberellin biosynthetic process (GO:0009686)

Inferred computationally, by protein orthology, from the curated rice pathway; names of forms and residue numbers follow that pathway's proteins.

Part of: Hormone signaling, transport, and metabolism

Steps in order:

Reaction 1: GA12+O2+alpha-ketoglutarate->GA15+CO2+succinate
Equation: GA12 + O2 + 2OG -> GA15 + CO2 + SUCCA
Location: cytosol
Where:
  GA12 = gibberellin A12
  2OG = 2-oxoglutarate(2-)
  GA15 = gibberellin A15 (diacid form)
  SUCCA = succinate(2-)
Followed by: step 2

Reaction 2: GA15+alpha-ketoglutarate+O2->GA24+succinate+CO2+H2O
Equation: GA15 + 2OG + O2 -> GA24 + SUCCA + CO2 + H2O
Location: cytosol
Catalysed by: gibberellin 20-oxidase, 2-oxoglutarate-dependent dioxygenase activity (EC 1.14.11)
Where:
  GA24 = gibberellin A24
  gibberellin 20-oxidase = any of Homologues of gibberellin 2-beta-dioxygenase 7 (LOC_OS07G01340.1), Homologues of oxidoreductase (LOC_OS01G09300.1)
  Homologues of gibberellin 2-beta-dioxygenase 7 (LOC_OS07G01340.1) = any of g05248, g31876
  Homologues of oxidoreductase (LOC_OS01G09300.1) = any of g12712, g24399, g12711
Followed by: step 4, step 3

Reaction 3: GA24+O2+alpha-ketoglutarate->GA9+CO2+succinate
Equation: GA24 + O2 + 2OG -> GA9 + CO2 + SUCCA
Location: cytosol
Where:
  GA9 = gibberellin A9

Reaction 4: GA24+O2+alpha-ketoglutarate->GA25+CO2+succinate
Equation: GA24 + O2 + 2OG -> GA25 + CO2 + SUCCA
Location: cytosol
Where:
  GA25 = gibberellin A25

Genes (5): g05248, g12711, g12712, g24399, g31876